FMN biosynthesis in Paenibacillus oralis

Class: Cofactor biosynthesis. Proteins placed by automatic annotation (unreviewed entries).

Sub-pathway: FMN from riboflavin (ATP route)
Step 1 of 1: riboflavin kinase (EC 2.7.1.26); FAD synthase (EC 2.7.7.2). Genes: EHV15_22655 (A0A3P3UAD3)
  riboflavin + ATP = FMN + ADP + H(+) [RHEA:14357]
  FMN + ATP + H(+) = FAD + diphosphate [RHEA:17237]
